A KEGG organism pathway
Organism: Candidatus Nitrosomarinus catalinensis (Prokaryotes > Archaea > Nitrososphaerota > Nitrosomarinus)
Derived from the reference map by orthology, which does not show that the pathway is active here.

Genes:
eif2a (NMSP_0080): translation initiation factor 2 subunit 1 [K03237]
NMSP_0121: Oligosaccharyl transferase STT3 subunit [K07151; EC 2.4.99.18]
NMSP_1338: protein transport protein SEC61 subunit gamma and related proteins [K07342]
vat_1 (NMSP_0010): transitional endoplasmic reticulum ATPase [K13525]
vat_2 (NMSP_0107): transitional endoplasmic reticulum ATPase [K13525]

This pathway is Protein processing in endoplasmic reticulum - Candidatus Nitrosomarinus catalinensis.
KEGG pathway nct04141
Class: Genetic Information Processing > Folding, sorting and degradation
